Pathway: Human papillomavirus infection - Papio anubis (olive baboon)
KEGG pathway panu05165
Organism: Papio anubis (olive baboon) (Eukaryotes > Animals > Mammals > Primates)
Projected from a reference pathway through KEGG orthologs, so not all of it need apply to this organism.
Class: Human Diseases > Infectious disease: viral

Human papillomavirus (HPV) is a non-enveloped, double-stranded DNA virus. HPV infect mucoal and cutaneous epithelium resulting in several types of pathologies, most notably, cervical cancer. All types of HPV share a common genomic structure and encode eight proteins: E1, E2, E4, E5, E6, and E7 (early) and L1 and L2 (late). It has been demonstrated that E1 and E2 are involved in viral transcription and replication. The functions of the E4 protein is not yet fully understood. E5, E6, and E7 act as oncoproteins. E5 inhibits the V-ATPase, prolonging EGFR signaling and thereby promoting cell proliferation. The expression of E6 and E7 not only inhibits the tumor suppressors p53 and Rb, but also alters additional signalling pathways. Among these pathways, PI3K/Akt signalling cascade plays a very important role in HPV-induced carcinogenesis. The L1 and L2 proteins form icosahedral capsids for progeny virion generation.

Interactions and regulation (reference wiring, genes placed by orthology)
- WNT1 group (WNT1, WNT2B, WNT2, WNT3, WNT4, WNT5A, WNT5B, WNT6, WNT7B, WNT7A, WNT8A, WNT8B, WNT9A, WNT9B, WNT10A, WNT10B, WNT11, WNT16) activates FZD7 group (FZD7, FZD1, FZD2, FZD3, FZD4, FZD5, FZD8, FZD6, FZD10, FZD9).
- FZD7 group activates DVL2/DVL3/DVL1.
- DVL2/DVL3/DVL1 inhibits GSK3B.
- The complex of GSK3B + AXIN2 + APC inhibits CTNNB1.
- The complex of PARD6G/PARD6A/PARD6B + PRKCI/PRKCZ + CDC42 + PARD3 binds the complex of MAGI1 + PTEN.
- UBE3A inhibits the complex of CRB3 + PATJ + PALS1, the complex of MAGI1 + PTEN and the complex of SCRIB + DLG1/DLG3 + LLGL1/LLGL2.
- TLR3 activates TICAM1.
- TICAM1 activates TRAF3.
- TRAF3 activates the complex of IKBKE + TBK1.
- The complex of IKBKE + TBK1 activates IRF3.
- IRF3 induces expression of IFNB1.
- UBE3A activates CTNNB1.
- CTNNB1 binds TERT.
- TERT binds TCF7/TCF7L1/TCF7L2.
- EP300/CREBBP activates TP53.
- TADA3 activates TP53.
- VWF group (VWF, THBS1, THBS3, THBS4, COMP, THBS2, FN1, COL1A2, COL1A1, COL2A1, COL4A3, COL4A4, COL4A5, COL4A2, COL4A6, COL4A1, COL6A5, COL6A6, COL6A2, COL6A1, COL9A3, COL9A1, COL9A2, LAMA2, LAMA1, LAMA5, LAMA3, LAMA4, LAMB1, LAMB2, LAMB3, LAMB4, LAMC1, LAMC2, LAMC3, CHAD, RELN, SPP1, VTN, TNC, TNR, TNN, IBSP, 116269767 [THBS2S], 101014591 [COL6A], 116272742 [LAMA1_2]) activates the complex of ITGA1 group (ITGA1, ITGA2, ITGA2B, ITGA4, ITGA5, ITGA6, ITGA7, ITGA8, ITGA9, ITGA11, ITGAV, 116271056 [ITGA3], 116271057 [ITGA3], 101003243 [ITGA3]) + ITGB1 group (ITGB1, ITGB3, ITGB4, ITGB5, ITGB6, ITGB7, ITGB8) + PTK2.
- TRADD activates FADD.
- FADD activates CASP8.
- CASP8 activates CASP3.
- PTK2 activates PXN.
- PTEN inhibits Phosphatidylinositol-3,4,5-trisphosphate.
- Phosphatidylinositol-3,4,5-trisphosphate activates AKT3/AKT1/AKT2.
- AKT3/AKT1/AKT2 inhibits the complex of TSC1 + TSC2 and FOXO1.
- AKT3/AKT1/AKT2 inhibits BAD and GSK3B by phosphorylation.
- AKT3/AKT1/AKT2 activates CHUK/IKBKB and MDM2 by phosphorylation.
- AKT3/AKT1/AKT2 indirectly activates VEGFA.
- The complex of TSC1 + TSC2 inhibits RHEB.
- RHEB activates MTOR.
- MTOR activates RPS6KB2/RPS6KB1 by phosphorylation.
- MTOR inhibits EIF4EBP1 by phosphorylation.
- CHUK/IKBKB indirectly activates NFKB1/RELA.
- GSK3B inhibits CCND1 by phosphorylation.
- FOXO1 induces expression of CDKN1B and CDKN1A.
- CDKN1A inhibits the complex of CDK2 + CCNE1/CCNE2.
- The complex of CDK2 + CCNE1/CCNE2 activates RB1/RBL1/RBL2.
- RB1/RBL1/RBL2 dissociates from E2F1.
- E2F1 induces expression of CCNA2/CCNA1 and CCNE1/CCNE2.
- CDKN1B inhibits the complex of CDK4/CDK6 + CCND1/CCND2/CCND3 and the complex of CDK2 + CCNE1/CCNE2.
- The complex of CDK4/CDK6 + CCND1/CCND2/CCND3 activates RB1/RBL1/RBL2.
- MDM2 inhibits TP53.
- UBE3A inhibits the complex of TSC1 + TSC2 by phosphorylation.
- PPP2CA group (PPP2CA, PPP2CB, PPP2R1B, PPP2R1A, PPP2R2C, PPP2R2B, PPP2R2D, PPP2R3A, PPP2R3C, PPP2R5D, PPP2R5E, PPP2R5C, PPP2R5B, PPP2R5A, 101017040 [PPP2R2], 116272968 [PPP2R2], 100997528 [PPP2R5]) inhibits AKT3/AKT1/AKT2.
- UBE3A inhibits TP53.
- TP53 induces expression of CDKN1B and CDKN1A.
- PSMC1 activates RB1/RBL1/RBL2.
- PDGFRB activates PIK3CA group (PIK3CA, PIK3CB, PIK3CD, PIK3R1, PIK3R2, PIK3R3) and GRB2.
- PIK3CA group activates Phosphatidylinositol-3,4,5-trisphosphate.
- GRB2 activates SOS1/SOS2.
- SOS1/SOS2 activates HRAS/KRAS/NRAS.
- HRAS/KRAS/NRAS activates RAF1.
- RAF1 activates MAP2K1/MAP2K2 by phosphorylation.
- MAP2K1/MAP2K2 activates MAPK1/MAPK3 by phosphorylation.
- EGF activates EGFR.
- EGFR activates GRB2.
- EGFR induces expression of PTGS2.
- EGFR indirectly activates PIK3CA group.
- PTGS2 activates Prostaglandin E2.
- ATP6V1A group (ATP6V1A, ATP6V1B1, ATP6V1B2, ATP6V1C2, ATP6V1C1, ATP6V1D, ATP6V1E1, ATP6V1E2, ATP6V1F, ATP6V1G3, ATP6V1G1, ATP6V1H, ATP6V0A2, TCIRG1, ATP6V0A4, ATP6V0A1, ATP6V0D2, ATP6V0D1, ATP6V0E1, ATP6V0C, ATP6V0B, ATP6AP1, 101024001 [ATPeV1D], 101008111 [ATPeV0E], 116272145 [ATPeV0E], 103883684 [ATPeV0C], 108582506 [ATPeV0C]) inhibits EGFR.
- UBE3A inhibits NFX1.
- NFX1 represses expression of TERT.
- The complex of HDAC2/HDAC1 + CHD4 inhibits IRF1.
- IRF1 induces expression of IFNB1.
- Prostaglandin E2 activates PTGER4.
- PTGER4 activates 103887915 [GNAS]/101006785 [GNAS].
- 103887915 [GNAS]/101006785 [GNAS] indirectly activates 3',5'-Cyclic AMP.
- 3',5'-Cyclic AMP activates PRKACB/PRKACG/PRKACA.
- PRKACB/PRKACG/PRKACA activates CREB3L4 group (CREB3L4, CREB3L2, CREB3, CREB3L3, CREB3L1, CREB5).
- CREB3L4 group induces expression of PTGER4.
- IFNB1 group (IFNB1, 101023828 [IFNA], 101016516 [IFNA], 116270026 [IFNA], 101019008 [IFNA], 101018652 [IFNA], 101017918 [IFNA], 101018287 [IFNA], 101019380 [IFNA], 101021706 [IFNA], 101023118 [IFNA]) activates the complex of IFNAR1 + IFNAR2.
- The complex of IFNAR1 + IFNAR2 activates STAT2.
- The complex of IFNAR1 + IFNAR2 binds JAK1 and TYK2.
- STAT2 binds STAT1.
- STAT1 binds STAT2.
- IRF9 binds the complex of STAT1 + STAT2.
- The complex of STAT1 + STAT2 induces expression of EIF2AK2, OASL, MX1/MX2 and ISG15.
- JAG1 activates NOTCH1/NOTCH2/NOTCH3.
- MFNG/RFNG/LFNG inhibits NOTCH1/NOTCH2/NOTCH3.
- The complex of NFX1 + PSEN1 indirectly induces expression of NOTCH1/NOTCH2/NOTCH3.
- The complex of NOTCH1/NOTCH2/NOTCH3 + RBPJ/RBPJL + MAML2/MAML3/MAML1 induces expression of HES1 group (HES1, HES2, HES6, HES7, HES3, HES4, HES5) and HEYL/HEY2/HEY1.

Genes
- WNT1 (101013629): proto-oncogene Wnt-1 [K03209]
- WNT2B (101008897): protein Wnt-2b [K00182]
- WNT2 (100126674): protein Wnt-2 precursor [K00182]
- WNT3 (101001727): proto-oncogene Wnt-3 isoform X2 [K00312]
- WNT4 (101005424): protein Wnt-4 [K00408]
- WNT5A (100997755): protein Wnt-5a isoform X2 [K00444]
- WNT5B (101019776): protein Wnt-5b [K00444]
- WNT6 (100997506): protein Wnt-6 [K00445]
- WNT7B (101009898): protein Wnt-7b [K00572]
- WNT7A (101002180): protein Wnt-7a isoform X1 [K00572]
- WNT8A (101014279): protein Wnt-8a [K00714]
- WNT8B (101002037): protein Wnt-8b [K00714]
- WNT9A (100999626): protein Wnt-9a isoform X2 [K01064]
- WNT9B (101007522): protein Wnt-9b [K01064]
- WNT10A (100997855): protein Wnt-10a [K01357]
- WNT10B (101013252): protein Wnt-10b [K01357]
- WNT11 (101005798): protein Wnt-11 [K01384]
- WNT16 (101022538): protein Wnt-16 isoform X1 [K01558]
- FZD7 (101015632): frizzled-7 [K02432]
- FZD1 (100137461): frizzled-1 [K02432]
- FZD2 (101011059): frizzled-2 [K02235]
- FZD3 (101000744): frizzled-3 isoform X1 [K02329]
- FZD4 (101013533): frizzled-4 isoform X1 [K02354]
- FZD5 (101013139): frizzled-5 [K02375]
- FZD8 (101012990): LOW QUALITY PROTEIN: frizzled-8 [K02375]
- FZD6 (100999712): frizzled-6 [K02376]
- FZD10 (101004836): frizzled-10 [K02842]
- FZD9 (101010325): frizzled-9 [K02842]
- DVL2 (101019485): LOW QUALITY PROTEIN: segment polarity protein dishevelled homolog DVL-2 [K02353]
- DVL3 (101007736): segment polarity protein dishevelled homolog DVL-3 isoform X6 [K02353]
- DVL1 (101007009): LOW QUALITY PROTEIN: segment polarity protein dishevelled homolog DVL-1 [K02353]
- GSK3B (100998800): glycogen synthase kinase-3 beta isoform X1 [K03083; EC 2.7.11.26]
- AXIN2 (101012942): axin-2 isoform X1 [K04385]
- APC (101015820): adenomatous polyposis coli protein isoform X7 [K02085]
- CTNNB1 (101014712): catenin beta-1 isoform X1 [K02105]
- CSNK1A1 (101004678): casein kinase I isoform X6 [K08957; EC 2.7.11.1]
- CSNK1A1L (101008836): casein kinase I [K08957; EC 2.7.11.1]
- TERT (101024790): telomerase reverse transcriptase [K11126; EC 2.7.7.49]
- TCF7 (101024089): LOW QUALITY PROTEIN: transcription factor 7 [K02620]
- TCF7L1 (101017547): transcription factor 7-like 1 [K04490]
- TCF7L2 (101026705): transcription factor 7-like 2 isoform X20 [K04491]
- UBE3A (101014661): ubiquitin-protein ligase E3A isoform X1 [K10587; EC 2.3.2.26]
- TLR3 (101003041): toll-like receptor 3 [K05401]
- TICAM1 (101015106): TIR domain-containing adapter molecule 1 [K05842]
- TRAF3 (101015482): TNF receptor-associated factor 3 isoform X1 [K03174]
- IKBKE (101001355): inhibitor of nuclear factor kappa-B kinase subunit epsilon isoform X2 [K07211; EC 2.7.11.10]
- TBK1 (100999858): serine/threonine-protein kinase TBK1 [K05410; EC 2.7.11.10]
- IRF3 (101013579): interferon regulatory factor 3 isoform X1 [K05411]
- IFNB1 (101024523): interferon beta [K05415]
- EP300 (101027061): histone acetyltransferase p300 isoform X1 [K04498; EC 2.3.1.48]
- CREBBP (101002586): CREB-binding protein isoform X5 [K04498; EC 2.3.1.48]
- TADA3 (101002766): transcriptional adapter 3 [K11315]
- TP53 (101006608): cellular tumor antigen p53 [K04451]
- MAGI1 (101024164): membrane-associated guanylate kinase, WW and PDZ domain-containing protein 1 isoform X1 [K05631]
- PTEN (101016586): phosphatidylinositol 3,4,5-trisphosphate 3-phosphatase and dual-specificity protein phosphatase PTEN isoform X1 [K01110; EC 3.1.3.16, 3.1.3.48, 3.1.3.67]
- PARD3 (101007578): partitioning defective 3 homolog isoform X9 [K04237]
- PARD6G (101003483): partitioning defective 6 homolog gamma [K06093]
- PARD6A (101019858): partitioning defective 6 homolog alpha isoform X1 [K06093]
- PARD6B (101006674): partitioning defective 6 homolog beta [K06093]
- PRKCI (101025097): protein kinase C iota type isoform X1 [K06069; EC 2.7.11.13]
- PRKCZ (101020378): protein kinase C zeta type [K18952; EC 2.7.11.13]
- CDC42 (101004833): cell division control protein 42 homolog isoform X1 [K04393]
- SCRIB (101017045): protein scribble homolog isoform X5 [K16175]
- DLG1 (101017325): disks large homolog 1 isoform X23 [K12076]
- DLG3 (101003637): disks large homolog 3 isoform X6 [K21098]
- LLGL1 (101017576): lethal(2) giant larvae protein homolog 1 isoform X4 [K06094]
- LLGL2 (101004998): LLGL scribble cell polarity complex component 2 isoform X1 [K06094]
- CRB3 (101005008): protein crumbs homolog 3 [K06090]
- PATJ (101018974): inaD-like protein isoform X1 [K06092]
- PALS1 (101024105): MAGUK p55 subfamily member 5 isoform X1 [K06091]
- VWF (101011576): von Willebrand factor isoform X1 [K03900]
- THBS1 (101005612): thrombospondin-1 [K16857]
- THBS3 (101009359): thrombospondin-3 isoform X3 [K04659]
- 116269767: thrombospondin 2/3/4/5 [K04659]
- THBS4 (100998149): thrombospondin-4 isoform X1 [K04659]
- COMP (101022199): cartilage oligomeric matrix protein [K04659]
- THBS2 (101005587): thrombospondin-2 [K04659]
- FN1 (101004025): fibronectin isoform X9 [K05717]
- COL1A2 (101005809): collagen alpha-2(I) chain [K06236]
- COL1A1 (101004530): collagen alpha-1(I) chain isoform X1 [K06236]
- COL2A1 (100997603): collagen alpha-1(II) chain isoform X1 [K19719]
- COL4A3 (101000665): collagen alpha-3(IV) chain isoform X1 [K06237]
- COL4A4 (101000307): collagen alpha-4(IV) chain [K06237]
- COL4A5 (101026688): collagen alpha-5(IV) chain isoform X1 [K06237]
- COL4A2 (101011877): collagen alpha-2(IV) chain [K06237]
- COL4A6 (101024690): collagen alpha-6(IV) chain isoform X2 [K06237]
- COL4A1 (101011528): collagen alpha-1(IV) chain isoform X1 [K06237]
- COL6A5 (101012673): collagen alpha-5(VI) chain isoform X1 [K06238]
- COL6A6 (101012328): collagen alpha-6(VI) chain isoform X1 [K06238]
- 101014591: collagen type VI alpha [K06238]
- COL6A2 (101006375): collagen alpha-2(VI) chain isoform X1 [K06238]
- COL6A1 (101007269): collagen alpha-1(VI) chain [K06238]
- COL9A3 (101019435): collagen alpha-3(IX) chain [K08131]
- COL9A1 (101004771): collagen alpha-1(IX) chain isoform X1 [K08131]
- COL9A2 (101007358): collagen alpha-2(IX) chain isoform X1 [K08131]
- LAMA2 (101009064): laminin subunit alpha-2 isoform X1 [K05637]
- LAMA1 (101005361): laminin subunit alpha-1 isoform X1 [K05637]
- 116272742: laminin, alpha 1/2 [K05637]
- LAMA5 (101024356): laminin subunit alpha-5 [K06240]
- LAMA3 (101009063): laminin subunit alpha-3 isoform X5 [K06240]
- LAMA4 (101002096): laminin subunit alpha-4 isoform X1 [K06241]
- LAMB1 (101025814): LOW QUALITY PROTEIN: laminin subunit beta-1 [K05636]
- LAMB2 (101000787): laminin subunit beta-2 [K06243]
- LAMB3 (101005084): laminin subunit beta-3 isoform X1 [K06244]
- LAMB4 (101026514): laminin subunit beta-4 [K06245]
- LAMC1 (101008905): laminin subunit gamma-1 isoform X1 [K05635]
- LAMC2 (101007972): laminin subunit gamma-2 [K06246]
- LAMC3 (101006376): laminin subunit gamma-3 [K06247]
- CHAD (101008710): chondroadherin [K06248]
- RELN (101007274): reelin isoform X1 [K06249; EC 3.4.21.-]
- SPP1 (101015689): osteopontin isoform X1 [K06250]
- VTN (101023125): vitronectin [K06251]
- TNC (101012923): tenascin isoform X1 [K06252]
- TNR (101015643): tenascin-R isoform X3 [K06252]
- TNN (101012779): tenascin-N isoform X1 [K06252]
- IBSP (101015348): bone sialoprotein 2 [K06253]
- ITGA1 (101013799): integrin alpha-1 [K06480]
- ITGA2 (101014159): integrin alpha-2 [K06481]
- ITGA2B (101009395): integrin alpha-IIb [K06476]
- 116271056: integrin alpha 3 [K06482]
- 116271057: integrin alpha 3 [K06482]
- 101003243: integrin alpha 3 [K06482]
- ITGA4 (101006463): integrin alpha-4 [K06483]
- ITGA5 (101003191): integrin alpha-5 isoform X1 [K06484]
- ITGA6 (100999739): integrin alpha-6 isoform X1 [K06485]
- ITGA7 (101016956): integrin alpha-7 isoform X7 [K06583]
- ITGA8 (101006669): integrin alpha-8 [K06584]
- ITGA9 (101014480): integrin alpha-9 [K06585]
- ITGA11 (101021265): integrin alpha-11 [K06587]
- ITGAV (101017655): integrin alpha-V isoform X1 [K06487]
- ITGB1 (101005052): integrin beta-1 isoform X2 [K05719]
- ITGB3 (101012095): integrin beta-3 [K06493]
- ITGB4 (101010563): integrin beta-4 isoform X1 [K06525]
- ITGB5 (101020640): integrin beta-5 isoform X1 [K06588]
- ITGB6 (101018133): integrin beta-6 isoform X1 [K06589]
- ITGB7 (101014095): integrin beta-7 isoform X1 [K06590]
- ITGB8 (101017806): integrin beta-8 [K06591]
- PTK2 (101022936): focal adhesion kinase 1 isoform X25 [K05725; EC 2.7.10.2]
- PXN (101003196): paxillin isoform X6 [K05760]
- TNFRSF1A (101013835): tumor necrosis factor receptor superfamily member 1A [K03158]
- TRADD (101006641): tumor necrosis factor receptor type 1-associated DEATH domain protein isoform X2 [K03171]
- FASLG (101000210): tumor necrosis factor ligand superfamily member 6 [K04389]
- FADD (101017433): FAS-associated death domain protein [K02373]
- CASP8 (101009470): caspase-8 isoform X1 [K04398; EC 3.4.22.61]
- CASP3 (101023728): caspase-3 isoform X2 [K02187; EC 3.4.22.56]
- NHERF1 (101018430): Na(+)/H(+) exchange regulatory cofactor NHE-RF1 [K13365]
- PPP2CA (101021745): serine/threonine-protein phosphatase 2A catalytic subunit alpha isoform [K04382; EC 3.1.3.16]
- PPP2CB (101011206): serine/threonine-protein phosphatase 2A catalytic subunit beta isoform [K04382; EC 3.1.3.16]
- PPP2R1B (101003925): serine/threonine-protein phosphatase 2A 65 kDa regulatory subunit A beta isoform isoform X4 [K03456]
- PPP2R1A (101000613): serine/threonine-protein phosphatase 2A 65 kDa regulatory subunit A alpha isoform [K03456]
- PPP2R2C (101020551): protein phosphatase 2, regulatory subunit B, gamma isoform X1 [K04354]
- 101017040: serine/threonine-protein phosphatase 2A 55 kDa regulatory subunit B alpha isoform [K04354]
- 116272968: serine/threonine-protein phosphatase 2A 55 kDa regulatory subunit B alpha isoform [K04354]
- PPP2R2B (101020796): serine/threonine-protein phosphatase 2A 55 kDa regulatory subunit B beta isoform isoform X6 [K04354]
- PPP2R2D (101011219): serine/threonine-protein phosphatase 2A 55 kDa regulatory subunit B delta isoform isoform X1 [K04354]
- PPP2R3A (101021204): serine/threonine-protein phosphatase 2A regulatory subunit B'' subunit alpha isoform X1 [K11583]
- PPP2R3C (101020710): serine/threonine-protein phosphatase 2A regulatory subunit B'' subunit gamma isoform X1 [K11583]
- PPP2R5D (101011174): serine/threonine-protein phosphatase 2A 56 kDa regulatory subunit delta isoform [K11584]
- 100997528: serine/threonine-protein phosphatase 2A 56 kDa regulatory subunit gamma isoform [K11584]
- PPP2R5E (101006765): serine/threonine-protein phosphatase 2A 56 kDa regulatory subunit epsilon isoform isoform X1 [K11584]
- PPP2R5C (101010611): serine/threonine-protein phosphatase 2A 56 kDa regulatory subunit gamma isoform isoform X1 [K11584]
- PPP2R5B (100137475): serine/threonine-protein phosphatase 2A 56 kDa regulatory subunit beta isoform [K11584]
- PPP2R5A (101007684): serine/threonine-protein phosphatase 2A 56 kDa regulatory subunit alpha isoform isoform X1 [K11584]
- TSC1 (101024169): hamartin isoform X4 [K07206]
- TSC2 (101025020): tuberin isoform X12 [K07207]
- RHEB (101004763): GTP-binding protein Rheb isoform X1 [K07208]
- MTOR (101015041): serine/threonine-protein kinase mTOR isoform X2 [K07203; EC 2.7.11.1]
- EIF4EBP1 (100998866): eukaryotic translation initiation factor 4E-binding protein 1 [K07205]
- RPS6KB2 (101012071): ribosomal protein S6 kinase beta-2 isoform X1 [K04688; EC 2.7.11.1]
- RPS6KB1 (101024761): ribosomal protein S6 kinase beta-1 isoform X1 [K04688; EC 2.7.11.1]
- BAK1 (101000115): bcl-2 homologous antagonist/killer isoform X2 [K14021]
- BAD (101012551): bcl2-associated agonist of cell death [K02158]
- PDGFRB (101008264): platelet-derived growth factor receptor beta [K05089; EC 2.7.10.1]
- PIK3CA (101004976): phosphatidylinositol 4,5-bisphosphate 3-kinase catalytic subunit alpha isoform isoform X1 [K00922; EC 2.7.1.153]
- PIK3CB (101008699): phosphatidylinositol 4,5-bisphosphate 3-kinase catalytic subunit beta isoform isoform X1 [K00922; EC 2.7.1.153]
- PIK3CD (101002278): LOW QUALITY PROTEIN: phosphatidylinositol 4,5-bisphosphate 3-kinase catalytic subunit delta isoform [K00922; EC 2.7.1.153]
- PIK3R1 (100510873): phosphatidylinositol 3-kinase regulatory subunit alpha isoform X4 [K02649]
- PIK3R2 (101009981): phosphatidylinositol 3-kinase regulatory subunit beta [K02649]
- PIK3R3 (101002971): phosphatidylinositol 3-kinase regulatory subunit gamma isoform X1 [K02649]
- AKT3 (100997634): RAC-gamma serine/threonine-protein kinase isoform X1 [K04456; EC 2.7.11.1]
- AKT1 (101000402): RAC-alpha serine/threonine-protein kinase isoform X1 [K04456; EC 2.7.11.1]
- AKT2 (100381179): RAC-beta serine/threonine-protein kinase [K04456; EC 2.7.11.1]
- FOXO1 (101017109): forkhead box protein O1 [K07201]
- CDKN1B (101001461): cyclin-dependent kinase inhibitor 1B [K06624]
- CDKN1A (100999911): cyclin-dependent kinase inhibitor 1 [K06625]
- CCND1 (101019923): G1/S-specific cyclin-D1 [K04503]
- CCND2 (101004371): G1/S-specific cyclin-D2 [K10151]
- CCND3 (100137215): G1/S-specific cyclin-D3 [K10152]
- CDK4 (101011004): cyclin-dependent kinase 4 [K02089; EC 2.7.11.22]
- CDK6 (101013902): cyclin-dependent kinase 6 isoform X1 [K02091; EC 2.7.11.22]
- CCNE1 (101000606): G1/S-specific cyclin-E1 isoform X1 [K06626]
- CCNE2 (101025307): G1/S-specific cyclin-E2 isoform X3 [K06626]
- CDK2 (101025892): cyclin-dependent kinase 2 isoform X2 [K02206; EC 2.7.11.22]
- RB1 (101017005): retinoblastoma-associated protein [K06618]
- RBL1 (100998071): retinoblastoma-like protein 1 isoform X3 [K04681]
- RBL2 (101008150): retinoblastoma-like protein 2 isoform X1 [K16332]
- PSMC1 (101006552): 26S proteasome regulatory subunit 4 isoform X1 [K03062]
- E2F1 (101000533): transcription factor E2F1 [K17454]
- CCNA2 (100999197): cyclin-A2 [K06627]
- CCNA1 (101003474): cyclin-A1 isoform X1 [K06627]
- ATM (101021695): serine-protein kinase ATM isoform X1 [K04728; EC 2.7.11.1]
- ATR (101017442): serine/threonine-protein kinase ATR isoform X1 [K06640; EC 2.7.11.1]
- VEGFA (100510872): vascular endothelial growth factor A isoform X1 [K05448]
- CHUK (100998877): inhibitor of nuclear factor kappa-B kinase subunit alpha isoform X1 [K04467; EC 2.7.11.10]
- IKBKB (101016447): inhibitor of nuclear factor kappa-B kinase subunit beta isoform X5 [K07209; EC 2.7.11.10]
- NFKB1 (101026781): nuclear factor NF-kappa-B p105 subunit isoform X6 [K02580]
- RELA (101017078): transcription factor p65 isoform X1 [K04735]
- MDM2 (101016712): E3 ubiquitin-protein ligase Mdm2 isoform X1 [K06643; EC 2.3.2.27]
- NFX1 (101020878): transcriptional repressor NF-X1 isoform X4 [K12236]
- HDAC2 (101024777): histone deacetylase 2 isoform X1 [K06067; EC 3.5.1.98]
- HDAC1 (101010160): histone deacetylase 1 isoform X1 [K06067; EC 3.5.1.98]
- CHD4 (101017168): chromodomain-helicase-DNA-binding protein 4 [K11643; EC 5.6.2.-]
- IRF1 (100137219): interferon regulatory factor 1 [K09444]
- TBPL1 (101018561): TATA box-binding protein-like protein 1 [K03120]
- TBP (101006949): TATA-box-binding protein [K03120]
- TBPL2 (101003400): TATA box-binding protein-like protein 2 [K03120]
- 101021987: HLA class I histocompatibility antigen, B-27 alpha chain isoform X1 [K06751]
- 101019755: LOW QUALITY PROTEIN: HLA class I histocompatibility antigen, B-38 alpha chain [K06751]
- 101025045: patr class I histocompatibility antigen, A-126 alpha chain isoform X1 [K06751]
- 116272574: patr class I histocompatibility antigen, A-126 alpha chain isoform X1 [K06751]
- 100997583: HLA class I histocompatibility antigen, alpha chain G-like isoform X1 [K06751]
- 116272784: class I histocompatibility antigen, Gogo-B*0101 alpha chain-like isoform X1 [K06751]
- 101022333: class I histocompatibility antigen, Gogo-B*0101 alpha chain-like isoform X1 [K06751]
- 101003522: HLA class I histocompatibility antigen, B-27 alpha chain-like [K06751]
- 101021633: HLA class I histocompatibility antigen, B-7 alpha chain-like [K06751]
- 101006198: class I histocompatibility antigen, Gogo-B*0101 alpha chain [K06751]
- 116268677: class I histocompatibility antigen, Gogo-B*0103 alpha chain-like [K06751]
- 116272937: HLA class I histocompatibility antigen, Cw-6 alpha chain-like isoform X1 [K06751]
- 101012738: LOW QUALITY PROTEIN: H-2 class I histocompatibility antigen, Q9 alpha chain [K06751]
- 101026217: LOW QUALITY PROTEIN: HLA class I histocompatibility antigen, B-27 alpha chain-like [K06751]
- 101002482: class I histocompatibility antigen, Gogo-B*0101 alpha chain-like isoform X2 [K06751]
- 116273056: HLA class I histocompatibility antigen, Cw-8 alpha chain-like isoform X1 [K06751]
- 116273133: HLA class I histocompatibility antigen, B-67 alpha chain-like [K06751]
- 116273134: HLA class I histocompatibility antigen, B-7 alpha chain-like [K06751]
- 101020363: HLA class I histocompatibility antigen, B-67 alpha chain [K06751]
- 101021052: HLA class I histocompatibility antigen, B-67 alpha chain [K06751]
- 101024059: LOW QUALITY PROTEIN: patr class I histocompatibility antigen, alpha chain E [K06751]
- 101015220: LOW QUALITY PROTEIN: HLA class I histocompatibility antigen, A-11 alpha chain [K06751]
- 101009503: popy class I histocompatibility antigen, alpha chain E isoform X1 [K06751]
- PACA-F (100126713): major histocompatibility complex, class I, F precursor [K06751]
- 101007932: patr class I histocompatibility antigen, A-126 alpha chain-like precursor [K06751]
- BCAP31 (101014301): LOW QUALITY PROTEIN: B-cell receptor-associated protein 31 [K14009]
- ATP6V1A (101007030): V-type proton ATPase catalytic subunit A [K02145; EC 7.1.2.2]
- ATP6V1B1 (100997623): V-type proton ATPase subunit B, kidney isoform isoform X1 [K02147]
- ATP6V1B2 (101016078): V-type proton ATPase subunit B, brain isoform [K02147]
- ATP6V1C2 (101006580): V-type proton ATPase subunit C 2 isoform X1 [K02148]
- ATP6V1C1 (101000859): V-type proton ATPase subunit C 1 [K02148]
- ATP6V1D (101025037): V-type proton ATPase subunit D [K02149]
- 101024001: V-type H+-transporting ATPase subunit D [K02149]
- ATP6V1E1 (101010034): V-type proton ATPase subunit E 1 [K02150]
- ATP6V1E2 (101023443): V-type proton ATPase subunit E 2 [K02150]
- ATP6V1F (101024652): V-type proton ATPase subunit F isoform X1 [K02151]
- ATP6V1G3 (101004961): V-type proton ATPase subunit G 3 [K02152]
- ATP6V1G1 (101016141): V-type proton ATPase subunit G 1 [K02152]
- ATP6V1H (101018105): V-type proton ATPase subunit H isoform X1 [K02144]
- ATP6V0A2 (101014564): V-type proton ATPase 116 kDa subunit a isoform X1 [K02154]
- TCIRG1 (101002176): LOW QUALITY PROTEIN: V-type proton ATPase 116 kDa subunit a [K02154]
- ATP6V0A4 (101009497): V-type proton ATPase 116 kDa subunit a [K02154]
- ATP6V0A1 (101001513): V-type proton ATPase 116 kDa subunit a isoform X4 [K02154]
- ATP6V0D2 (100997943): V-type proton ATPase subunit d 2 isoform X1 [K02146]
- ATP6V0D1 (101014644): V-type proton ATPase subunit d 1 isoform X1 [K02146]
- 101008111: V-type proton ATPase subunit e 2 [K02153]
- 116272145: V-type proton ATPase subunit e 1 [K02153]
- ATP6V0E1 (101000139): V-type proton ATPase subunit e 1 [K02153]
- 103883684: V-type proton ATPase 16 kDa proteolipid subunit-like [K02155]
- 108582506: LOW QUALITY PROTEIN: V-type proton ATPase 16 kDa proteolipid subunit 2-like [K02155]
- ATP6V0C (101004324): V-type proton ATPase 16 kDa proteolipid subunit [K02155]
- ATP6V0B (101011827): V-type proton ATPase 21 kDa proteolipid subunit isoform X2 [K03661]
- ATP6AP1 (100137266): V-type proton ATPase subunit S1 precursor [K03662]
- EGF (101026665): LOW QUALITY PROTEIN: pro-epidermal growth factor [K04357]
- EGFR (101003588): epidermal growth factor receptor isoform X1 [K04361; EC 2.7.10.1]
- GRB2 (101002675): growth factor receptor-bound protein 2 [K04364]
- SOS1 (101022024): son of sevenless homolog 1 isoform X1 [K03099]
- SOS2 (101003749): son of sevenless homolog 2 isoform X1 [K03099]
- HRAS (101002992): GTPase HRas isoform X2 [K02833]
- KRAS (101017528): GTPase KRas isoform X2 [K07827]
- NRAS (101026253): GTPase NRas isoform X2 [K07828]
- RAF1 (101009029): RAF proto-oncogene serine/threonine-protein kinase isoform X1 [K04366; EC 2.7.11.1]
- MAP2K1 (101008394): dual specificity mitogen-activated protein kinase kinase 1 isoform X1 [K04368; EC 2.7.12.2]
- MAP2K2 (101004074): dual specificity mitogen-activated protein kinase kinase 2 isoform X1 [K04369; EC 2.7.12.2]
- MAPK1 (101012041): mitogen-activated protein kinase 1 [K04371; EC 2.7.11.24]
- MAPK3 (101006756): mitogen-activated protein kinase 3 isoform X1 [K04371; EC 2.7.11.24]
- PTGS2 (101025796): prostaglandin G/H synthase 2 [K11987; EC 1.14.99.1]
- PTGER4 (101013075): prostaglandin E2 receptor EP4 subtype isoform X1 [K04261]
- 103887915: guanine nucleotide-binding protein G(s) subunit alpha [K04632]
- 101006785: guanine nucleotide-binding protein G(s) subunit alpha [K04632]
- PRKACB (101026251): cAMP-dependent protein kinase catalytic subunit beta isoform X15 [K04345; EC 2.7.11.11]
- PRKACG (101026282): cAMP-dependent protein kinase catalytic subunit gamma [K04345; EC 2.7.11.11]
- PRKACA (101020553): cAMP-dependent protein kinase catalytic subunit alpha isoform X2 [K04345; EC 2.7.11.11]
- CREB3L4 (101017891): cyclic AMP-responsive element-binding protein 3-like protein 4 isoform X1 [K09048]
- CREB3L2 (101004296): cyclic AMP-responsive element-binding protein 3-like protein 2 isoform X1 [K09048]
- CREB3 (101020406): cyclic AMP-responsive element-binding protein 3 [K09048]
- CREB3L3 (101004434): cyclic AMP-responsive element-binding protein 3-like protein 3 isoform X1 [K09048]
- CREB3L1 (101008452): cyclic AMP-responsive element-binding protein 3-like protein 1 [K09048]
- CREB5 (101007514): cyclic AMP-responsive element-binding protein 5 isoform X4 [K09047]
- UBR4 (101008547): E3 ubiquitin-protein ligase UBR4 isoform X9 [K10691; EC 2.3.2.27]
- TUBG1 (101004062): tubulin gamma-1 chain [K10389]
- 101008712: tubulin gamma-2 chain isoform X1 [K10389]
- PKM (101008966): pyruvate kinase PKM isoform X3 [K00873; EC 2.7.1.40]
- 101023828: interferon alpha [K05414]
- 101016516: interferon alpha [K05414]
- 116270026: interferon alpha [K05414]
- 101019008: interferon alpha [K05414]
- 101018652: interferon alpha [K05414]
- 101017918: interferon alpha [K05414]
- 101018287: interferon alpha [K05414]
- 101019380: interferon alpha [K05414]
- 101021706: interferon alpha [K05414]
- 101023118: interferon alpha [K05414]
- IFNAR1 (100137245): interferon alpha/beta receptor 1 [K05130]
- IFNAR2 (100137545): interferon alpha/beta receptor 2 precursor [K05131]
- JAK1 (101002872): tyrosine-protein kinase JAK1 isoform X1 [K11217; EC 2.7.10.2]
- TYK2 (101020681): non-receptor tyrosine-protein kinase TYK2 isoform X1 [K11219; EC 2.7.10.2]
- STAT1 (101005886): signal transducer and activator of transcription 1-alpha/beta [K11220]
- STAT2 (101011342): LOW QUALITY PROTEIN: signal transducer and activator of transcription 2 [K11221]
- IRF9 (101020807): interferon regulatory factor 9 isoform X1 [K04693]
- EIF2AK2 (101011480): interferon-induced, double-stranded RNA-activated protein kinase isoform X1 [K16195; EC 2.7.11.1]
- OASL (101016108): 2'-5'-oligoadenylate synthase-like protein [K14608]
- MX1 (101020760): interferon-induced GTP-binding protein Mx1 [K14754]
- MX2 (101021095): interferon-induced GTP-binding protein Mx2 isoform X1 [K14754]
- ISG15 (101022694): ubiquitin-like protein ISG15 isoform X2 [K12159]
- JAG1 (101005762): protein jagged-1 [K06052]
- NOTCH1 (101007043): neurogenic locus notch homolog protein 1 isoform X1 [K02599]
- NOTCH2 (101024262): neurogenic locus notch homolog protein 2 isoform X1 [K20994]
- NOTCH3 (101007194): LOW QUALITY PROTEIN: neurogenic locus notch homolog protein 3 [K20995]
- PSEN1 (101000508): presenilin-1 isoform X1 [K04505; EC 3.4.23.-]
- MFNG (101018492): beta-1,3-N-acetylglucosaminyltransferase manic fringe isoform X3 [K05948; EC 2.4.1.222]
- RFNG (101013421): LOW QUALITY PROTEIN: beta-1,3-N-acetylglucosaminyltransferase radical fringe [K05948; EC 2.4.1.222]
- LFNG (101011968): beta-1,3-N-acetylglucosaminyltransferase lunatic fringe isoform X1 [K05948; EC 2.4.1.222]
- MAML2 (101018410): mastermind-like protein 2 isoform X1 [K06061]
- MAML3 (101000822): mastermind-like protein 3 [K06061]
- MAML1 (101023273): LOW QUALITY PROTEIN: mastermind-like protein 1 [K06061]
- RBPJ (101015927): recombining binding protein suppressor of hairless isoform X4 [K06053]
- RBPJL (101025059): recombining binding protein suppressor of hairless-like protein [K06053]
- HES1 (101006374): transcription factor HES-1 [K06054]
- HES2 (101010274): transcription factor HES-2 [K09087]
- HES6 (110740831): transcription cofactor HES-6 isoform X1 [K09087]
- HES7 (101015907): transcription factor HES-7 isoform X1 [K09087]
- HES3 (101009005): transcription factor HES-3 [K09088]
- HES4 (101022336): transcription factor HES-4 [K09089]
- HES5 (101024013): transcription factor HES-5 isoform X2 [K06055]
- HEYL (100998649): hairy/enhancer-of-split related with YRPW motif-like protein [K09091]
- HEY2 (101023494): hairy/enhancer-of-split related with YRPW motif protein 2 isoform X1 [K09091]
- HEY1 (101005751): hairy/enhancer-of-split related with YRPW motif protein 1 isoform X2 [K09091]

Compounds on the reference map, across all species
3',5'-Cyclic AMP; Prostaglandin E2; Phosphatidylinositol-3,4,5-trisphosphate

Related pathways
- NF-kappa B signaling pathway; Cell cycle; p53 signaling pathway; mTOR signaling pathway; PI3K-Akt signaling pathway; Apoptosis; Wnt signaling pathway; Notch signaling pathway; Focal adhesion; Adherens junction; Tight junction; Antigen processing and presentation; Toll-like receptor signaling pathway; JAK-STAT signaling pathway
